Organism: Rhizopus microsporus ATCC 52813. Proteins placed by automatic annotation (unreviewed entries).

Member: very-long-chain (3R)-3-hydroxyacyl-CoA dehydratase (EC 4.2.1.134). Genes: RHIMIDRAFT_235558 (A0A2G4T1A7)
  a very-long-chain (3R)-3-hydroxyacyl-CoA = a very-long-chain (2E)-enoyl-CoA + H2O [RHEA:45812]
Member: very-long-chain 3-oxoacyl-CoA reductase (EC 1.1.1.330). Genes: RHIMIDRAFT_202045 (A0A2G4SWX6)
  a very-long-chain (3R)-3-hydroxyacyl-CoA + NADP(+) = a very-long-chain 3-oxoacyl-CoA + NADPH + H(+) [RHEA:48680]

Pathway: fatty acid biosynthesis (lipid metabolism) in Rhizopus microsporus ATCC 52813.
